MapMan bin: RNA processing > organelle machinery > RNA modification > C-to-U RNA editing > PPR-type RNA editing factor activities > RNA editing factor (CRR21)
Species: Aegilops tauschii
Database: MapMan bin assignment (PLAZA 5.0)
Identifier: 16.11.3.3.4.44
Parent bin: RNA processing > organelle machinery > RNA modification > C-to-U RNA editing > PPR-type RNA editing factor activities

Genes assigned to this bin (1):
- AET3Gv20536700
